A KEGG organism pathway
Organism: Methanofollis aquaemaris (Prokaryotes > Archaea > Methanobacteriota > Methanofollis)
Derived from the reference map by orthology, which does not show that the pathway is active here.

[Reaction sequence 1]
Step 1: GTP => (8S)-3',8-Cyclo-7,8-dihydroguanosine 5'-triphosphate. GTP + S-Adenosyl-L-methionine + Reduced acceptor <=> (8S)-3',8-Cyclo-7,8-dihydroguanosine 5'-triphosphate + 5'-Deoxyadenosine + L-Methionine + Acceptor (R09394, EC 4.1.99.22). Catalysed by GTP 3',8-cyclase: moaA (RJ40_02495).
Step 2: (8S)-3',8-Cyclo-7,8-dihydroguanosine 5'-triphosphate => Precursor Z. (8S)-3',8-Cyclo-7,8-dihydroguanosine 5'-triphosphate + H2O <=> Precursor Z + Diphosphate (R11372, EC 4.6.1.17). Catalysed by cyclic pyranopterin monophosphate synthase: moaC (RJ40_10150).
Step 3: Precursor Z => Molybdopterin. Precursor Z + 2 Thiocarboxy-[sulfur-carrier protein] <=> Molybdopterin + 2 Sulfur-carrier protein (R09395, EC 2.8.1.12). Catalysed by molybdopterin synthase catalytic subunit: RJ40_00995, RJ40_03670.
Step 4: Molybdopterin => Adenylated molybdopterin. ATP + Molybdopterin <=> Diphosphate + Adenylated molybdopterin (R09726, EC 2.7.7.75). Catalysed by molybdopterin adenylyltransferase: RJ40_07975.
Step 5: Adenylated molybdopterin => Molybdoenzyme molybdenum cofactor. Adenylated molybdopterin + Molybdate <=> Molybdoenzyme molybdenum cofactor + AMP + H2O (R09735, EC 2.10.1.1). Catalysed by molybdopterin molybdotransferase: RJ40_05475, RJ40_05480.

[Further reactions]
7,8-Dihydroneopterin => 6-(Hydroxymethyl)-7,8-dihydropterin. 7,8-Dihydroneopterin <=> Glycolaldehyde + 6-(Hydroxymethyl)-7,8-dihydropterin (R03504, EC 4.1.2.25). Catalysed by dihydroneopterin aldolase: RJ40_04030.
6-(Hydroxymethyl)-7,8-dihydropterin => 6-Hydroxymethyl-7,8-dihydropterin diphosphate. ATP + 6-(Hydroxymethyl)-7,8-dihydropterin <=> AMP + 6-Hydroxymethyl-7,8-dihydropterin diphosphate (R03503, EC 2.7.6.3). Catalysed by 2-amino-4-hydroxy-6-hydroxymethyldihydropteridine diphosphokinase: RJ40_05635.
6-(Hydroxymethyl)-7,8-dihydropterin => Dihydropteroate. 6-(Hydroxymethyl)-7,8-dihydropterin + 4-Aminobenzoate <=> Dihydropteroate + H2O (R03066, EC 2.5.1.15). Catalysed by dihydropteroate synthase: folP (RJ40_09460).
6-Hydroxymethyl-7,8-dihydropterin diphosphate => Dihydropteroate. 6-Hydroxymethyl-7,8-dihydropterin diphosphate + 4-Aminobenzoate <=> Diphosphate + Dihydropteroate (R03067, EC 2.5.1.15). Catalysed by dihydropteroate synthase: folP.
7,8-Dihydroneopterin 3'-triphosphate => 6-Carboxy-5,6,7,8-tetrahydropterin. 7,8-Dihydroneopterin 3'-triphosphate + H2O <=> 6-Carboxy-5,6,7,8-tetrahydropterin + Acetaldehyde + Triphosphate (R09959, EC 4.1.2.50). Catalysed by 6-pyruvoyltetrahydropterin/6-carboxytetrahydropterin synthase: RJ40_06780.
6-Carboxy-5,6,7,8-tetrahydropterin => 7-Carboxy-7-carbaguanine. 6-Carboxy-5,6,7,8-tetrahydropterin <=> 7-Carboxy-7-carbaguanine + Ammonia (R10002, EC 4.3.99.3). Catalysed by 7-carboxy-7-deazaguanine synthase: RJ40_06785.
7-Carboxy-7-carbaguanine => 7-Cyano-7-carbaguanine. 2 ATP + Ammonia + 7-Carboxy-7-carbaguanine <=> 2 AMP + 2 Diphosphate + 7-Cyano-7-carbaguanine (R09978, EC 6.3.4.20). Catalysed by 7-cyano-7-deazaguanine synthase: queC (RJ40_06790).
7,8-Dihydroneopterin 3'-triphosphate => 6-Pyruvoyltetrahydropterin. 7,8-Dihydroneopterin 3'-triphosphate <=> 6-Pyruvoyltetrahydropterin + Triphosphate (R04286, EC 4.2.3.12). Catalysed by 6-pyruvoyltetrahydropterin/6-carboxytetrahydropterin synthase: RJ40_06780.
GTP => 7,8-Dihydroneopterin 2',3'-cyclic phosphate. GTP + H2O <=> 7,8-Dihydroneopterin 2',3'-cyclic phosphate + Formate + Diphosphate (R10348, EC 3.5.4.39). Catalysed by GTP cyclohydrolase IV: RJ40_08160.
4-(beta-D-Ribofuranosyl)aniline 5'-phosphate + 6-Hydroxymethyl-7,8-dihydropterin diphosphate => N-[(7,8-Dihydropterin-6-yl)methyl]-4-(beta-D-ribofuranosyl)aniline 5'-phosphate. 6-Hydroxymethyl-7,8-dihydropterin diphosphate + 4-(beta-D-Ribofuranosyl)aniline 5'-phosphate <=> N-[(7,8-Dihydropterin-6-yl)methyl]-4-(beta-D-ribofuranosyl)aniline 5'-phosphate + Diphosphate (R10339, EC 2.5.1.105). Catalysed by 7,8-dihydropterin-6-yl-methyl-4-(beta-D-ribofuranosyl)aminobenzene 5'-phosphate synthase: RJ40_06720, RJ40_09775.
4a-Hydroxytetrahydrobiopterin => Dihydrobiopterin. 4a-Hydroxytetrahydrobiopterin <=> Dihydrobiopterin + H2O (R04734, EC 4.2.1.96). Catalysed by 4a-hydroxytetrahydrobiopterin dehydratase: RJ40_08850.
Molybdoenzyme molybdenum cofactor => Guanylyl molybdenum cofactor. Molybdoenzyme molybdenum cofactor + GTP <=> Guanylyl molybdenum cofactor + Diphosphate (R11581, EC 2.7.7.77). Catalysed by molybdenum cofactor guanylyltransferase: RJ40_11395.
5-Phospho-alpha-D-ribose 1-diphosphate + 4-Hydroxybenzoate => 4-(beta-D-Ribofuranosyl)phenol 5'-phosphate. 5-Phospho-alpha-D-ribose 1-diphosphate + 4-Hydroxybenzoate <=> 4-(beta-D-Ribofuranosyl)phenol 5'-phosphate + CO2 + Diphosphate (R11102, EC 2.4.2.54). Catalysed by beta-ribofuranosylaminobenzene 5'-phosphate synthase: RJ40_12620.

This pathway is Folate biosynthesis - Methanofollis aquaemaris.
KEGG pathway maqe00790
Class: Metabolism > Metabolism of cofactors and vitamins

[Modules complete in this genome]
Molybdenum cofactor biosynthesis, GTP => molybdenum cofactor (M00880)
